SCN3A: predicted functional interactions
Reactome functional interaction network. Organism: Homo sapiens.

- SCN3A has a predicted functional interaction (classifier score) with SCN10A (0.93), SCN2A (0.96), SCN4A (0.98), SCN8A (0.91), TRPV1 (0.88).